Pathway: O-Antigen nucleotide sugar biosynthesis - Abyssibius alkaniclasticus
KEGG pathway aalk00541
Organism: Abyssibius alkaniclasticus (Prokaryotes > Bacteria > Alphaproteobacteria > Abyssibius)
Genes are placed on KEGG's reference pathway by orthology. The organism may not use every step.
Only part of this genome's gene assignments is listed here.
Class: Metabolism > Glycan biosynthesis and metabolism

CMP-KDO biosynthesis, ribulose-5P => CMP-KDO (module M00063, partly present)
(1) D-Ribulose 5-phosphate <=> D-Arabinose 5-phosphate. Reaction R01530.
(2) D-Arabinose 5-phosphate => 3-Deoxy-D-manno-octulosonate 8-phosphate. 3-Deoxy-D-manno-octulosonate 8-phosphate + Orthophosphate <=> Phosphoenolpyruvate + D-Arabinose 5-phosphate + H2O (R03254, EC 2.5.1.55). Catalysed by 2-dehydro-3-deoxyphosphooctonate aldolase (KDO 8-P synthase): kdsA (LGT41_0010985).
(3) 3-Deoxy-D-manno-octulosonate 8-phosphate => 3-Deoxy-D-manno-octulosonate. Reaction R03350.
(4) 3-Deoxy-D-manno-octulosonate => CMP-3-deoxy-D-manno-octulosonate. CTP + 3-Deoxy-D-manno-octulosonate <=> Diphosphate + CMP-3-deoxy-D-manno-octulosonate (R03351, EC 2.7.7.38). Catalysed by 3-deoxy-manno-octulosonate cytidylyltransferase (CMP-KDO synthetase): LGT41_0002125, LGT41_0010980.

Further reactions
UDP-2-acetamido-2,6-dideoxy-beta-L-talose <=> UDP-N-acetyl-beta-L-fucosamine (R10676, EC 5.1.3.28). Catalysed by UDP-N-acetyl-L-fucosamine synthase: wecB (LGT41_0010480).
GDP-mannose => GDP-4-dehydro-6-deoxy-D-mannose. GDP-mannose <=> GDP-4-dehydro-6-deoxy-D-mannose + H2O (R00888, EC 4.2.1.47). Catalysed by GDPmannose 4,6-dehydratase: gmd (LGT41_0010580).
D-Mannose 1-phosphate <=> GDP-mannose. GTP + D-Mannose 1-phosphate <=> Diphosphate + GDP-mannose (R00885, EC 2.7.7.13). Catalysed by mannose-1-phosphate guanylyltransferase / mannose-6-phosphate isomerase: LGT41_0010570.
N-Acetyl-alpha-D-glucosamine 1-phosphate => UDP-N-acetyl-alpha-D-glucosamine. UTP + N-Acetyl-alpha-D-glucosamine 1-phosphate <=> Diphosphate + UDP-N-acetyl-alpha-D-glucosamine (R00416, EC 2.7.7.23). Catalysed by bifunctional UDP-N-acetylglucosamine pyrophosphorylase / glucosamine-1-phosphate N-acetyltransferase: glmU (LGT41_0014515).
